One subsystem of EMBL GEMs Bacillus chagannorensis DSM 18086, a genome-scale metabolic model of Bacillus chagannorensis DSM 18086: 5 reactions and 2 genes.
The model file names no subsystems; reactions are grouped by the subsystem or pathway that their identifiers have in BiGG, VMH, KEGG or MetaCyc, so a group may be only a fragment of its pathway.

reaction | equation | compartment | EC | gene rule | PMID
Adenosine 5'-phosphosulfate reductase; | Adenosine 5'-phosphosulfate + Reduced thioredoxin => AMP + 2 H+ + Sulfite + Oxidized thioredoxin | cytosol | 1.8.4.10 | WP_026697793.1 | -
Thiosulfate Reductase | 2 Reduced glutathione + Thiosulfate <=> Oxidized glutathione + Hydrogen sulfide + Sulfite | cytosol | 2.8.1.3 | - | -
FMNH2 dependent monooxygenase | Reduced FMN + O2 + Taurine => Aminoacetaldehyde + FMN + H+ + H2O + Sulfite | cytosol | - | - | -
Aminoacetaldehyde oxidation | Aminoacetaldehyde + H2O + NAD+ => Glycine + 2 H+ + NADH | cytosol | - | WP_026698655.1 | -
Sulfite reductase (menaquinol) periplasmic | 3 Menaquinol 8 [cytosol] + 2 H+ [periplasm] + Sulfite [periplasm] => 3 Menaquinone 8 [cytosol] + 3 H2O [periplasm] + Hydrogen sulfide [periplasm] | several | - | - | -

Subsystem: Sulfur metabolism